Pathway: Sphingolipid signaling pathway - Globicephala melas (long-finned pilot whale)
KEGG pathway gmf04071
Organism: Globicephala melas (long-finned pilot whale) (Eukaryotes > Animals > Mammals > Artiodactyla)
Projected from a reference pathway through KEGG orthologs, so not all of it need apply to this organism.
Class: Environmental Information Processing > Signal transduction

Interactions and regulation (reference wiring, genes placed by orthology)
* TNF activates TNFRSF1A.
* TNFRSF1A activates NSMAF and TRADD.
* TRADD activates TRAF2.
* TRAF2 indirectly activates SPHK1/SPHK2.
* NSMAF activates SMPD2.
* Peroxynitrite indirectly activates SMPD1.
* Adenosine activates ADORA1 group (ADORA1, ADORA3, BDKRB2, OPRD1).
* ADORA1 group activates GNAI1/GNAI2/GNAI3.
* GNAI1/GNAI2/GNAI3 activates PLCB3 group (PLCB3, PLCB2, PLCB4, PLCB1).
* PLCB3 group indirectly activates PRKCE.
* PRKCE activates SPHK1/SPHK2.
* FCER1A/FCER1G/115848518 [MS4A2] binds FYN.
* FYN activates GAB2.
* GAB2 activates PIK3CA group (PIK3CA, PIK3CB, PIK3CD, PIK3R1, PIK3R3, PIK3R2).
* PIK3CA group activates Phosphatidylinositol-3,4,5-trisphosphate.
* Phosphatidylinositol-3,4,5-trisphosphate activates PLD2/PLD1.
* PLD2/PLD1 activates SPHK1/SPHK2.
* N-Acylsphingosine activates CTSD, MAP3K5, PRKCZ and PPP2CB group (PPP2CB, PPP2CA, PPP2R1B, PPP2R1A, PPP2R2D, PPP2R2B, PPP2R2C, PPP2R2A, PPP2R3B, PPP2R3C, PPP2R3A, PPP2R5B, PPP2R5E, PPP2R5D, PPP2R5A, PPP2R5C).
* MAP3K5 activates MAPK9/MAPK10/MAPK8 and MAPK11 group (MAPK11, MAPK12, MAPK13, MAPK14).
* MAPK11 group indirectly activates BAX.
* MAPK11 group inhibits AKT3/AKT2/AKT1.
* AKT3/AKT2/AKT1 activates BCL2.
* BCL2 binds TP53.
* MAPK9/MAPK10/MAPK8 indirectly activates BAX.
* CTSD indirectly activates BID.
* BID activates BAX.
* PRKCZ inhibits AKT3/AKT2/AKT1.
* PPP2CB group inhibits AKT3/AKT2/AKT1 and BCL2 by dephosphorylation.
* MAPK1/MAPK3 activates SPHK1/SPHK2.
* Sphingosine 1-phosphate activates S1PR1, S1PR2, S1PR4 and S1PR5.
* S1PR2 activates GNAI1/GNAI2/GNAI3, GNAQ and GNA12/GNA13.
* GNAI1/GNAI2/GNAI3 activates HRAS/KRAS/NRAS and PIK3CA group.
* HRAS/KRAS/NRAS activates RAF1.
* RAF1 activates MAP2K1/MAP2K2 by phosphorylation.
* MAP2K1/MAP2K2 activates MAPK1/MAPK3 by phosphorylation.
* PIK3CA group activates RAC1/RAC2.
* Phosphatidylinositol-3,4,5-trisphosphate activates PDPK1.
* PDPK1 activates AKT3/AKT2/AKT1.
* AKT3/AKT2/AKT1 activates NOS3 by phosphorylation.
* NOS3 activates Nitric oxide.
* PLCB3 group activates D-myo-Inositol 1,4,5-trisphosphate and Diacylglycerol.
* Diacylglycerol activates PRKCA/PRKCB/PRKCG.
* GNAQ activates PLCB3 group.
* GNA12/GNA13 activates RHOA.
* RHOA activates ROCK1/ROCK2.
* ROCK1/ROCK2 activates PTEN and NFKB1/RELA.
* S1PR1 activates GNAI1/GNAI2/GNAI3.
* S1PR5 activates GNAI1/GNAI2/GNAI3 and GNA12/GNA13.
* S1PR4 activates GNAI1/GNAI2/GNAI3 and GNA12/GNA13.

Genes
* SPTLC2 (115839754): serine palmitoyltransferase [K00654; EC 2.3.1.50]
* SPTLC1 (115840085): serine palmitoyltransferase [K00654; EC 2.3.1.50]
* SPTLC3 (115861591): serine palmitoyltransferase [K00654; EC 2.3.1.50]
* PIK3CA (115856680): (RefSeq) phosphatidylinositol 4,5-bisphosphate 3-kinase catalytic subunit alpha isoform [K00922; EC 2.7.1.153]
* PIK3CB (115862047): (RefSeq) phosphatidylinositol 4,5-bisphosphate 3-kinase catalytic subunit beta isoform isoform X1 [K00922; EC 2.7.1.153]
* PIK3CD (115864996): (RefSeq) phosphatidylinositol 4,5-bisphosphate 3-kinase catalytic subunit delta isoform isoform X1 [K00922; EC 2.7.1.153]
* PTEN (115857731): phosphatidylinositol-3,4,5-trisphosphate 3-phosphatase and dual-specificity protein phosphatase PTEN [K01110; EC 3.1.3.16, 3.1.3.48, 3.1.3.67]
* PLD2 (115856120): (RefSeq) phospholipase D2 [K01115; EC 3.1.4.4]
* PLD1 (115856926): (RefSeq) phospholipase D1 isoform X2 [K01115; EC 3.1.4.4]
* CTSD (115840378): cathepsin D [K01379; EC 3.4.23.5]
* ACER2 (115843990): alkaline ceramidase [K01441; EC 3.5.1.23]
* ACER1 (115865091): alkaline ceramidase [K01441; EC 3.5.1.23]
* SGPL1 (115856338): sphinganine-1-phosphate aldolase [K01634; EC 4.1.2.27]
* BAX (115862184): apoptosis regulator BAX [K02159]
* BCL2 (115859314): apoptosis regulator Bcl-2 [K02161]
* NFKB1 (115846416): nuclear factor NF-kappa-B p105 subunit [K02580]
* PIK3R1 (115846155): (RefSeq) phosphatidylinositol 3-kinase regulatory subunit alpha isoform X1 [K02649]
* PIK3R3 (115860360): (RefSeq) phosphatidylinositol 3-kinase regulatory subunit gamma isoform X1 [K02649]
* PIK3R2 (115865378): (RefSeq) phosphatidylinositol 3-kinase regulatory subunit beta isoform X1 [K02649]
* PRKCA (115842743): (RefSeq) protein kinase C alpha type [K02677; EC 2.7.11.13]
* HRAS (115849552): (RefSeq) GTPase HRas isoform X1 [K02833]
* TNF (115849411): (RefSeq) tumor necrosis factor [K03156]
* TNFRSF1A (115841052): tumor necrosis factor receptor superfamily member 1A [K03158]
* TRADD (115856958): tumor necrosis factor receptor type 1-associated DEATH domain protein [K03171]
* TRAF2 (115842887): TNF receptor-associated factor 2 [K03173; EC 2.3.2.27]
* PPP2R1B (115842119): serine/threonine-protein phosphatase 2A regulatory subunit A [K03456]
* PPP2R1A (115847698): serine/threonine-protein phosphatase 2A regulatory subunit A [K03456]
* BDKRB2 (115867267): bradykinin receptor B2 [K03916]
* OPRD1 (115857971): delta-type opioid receptor [K04213]
* ADORA1 (115861705): adenosine receptor A1 [K04265]
* ADORA3 (115859734): adenosine receptor A3 [K04268]
* S1PR1 (115859647): sphingosine 1-phosphate receptor 1 [K04288]
* S1PR2 (115865180): sphingosine 1-phosphate receptor 2 [K04292]
* S1PR4 (115846647): sphingosine 1-phosphate receptor 4 [K04293]
* S1PR5 (115865192): sphingosine 1-phosphate receptor 5 [K04295]
* GNA12 (115847098): guanine nucleotide-binding protein subunit alpha-12 [K04346]
* PPP2R2D (115839858): serine/threonine-protein phosphatase 2A regulatory subunit B [K04354]
* PPP2R2B (115844207): serine/threonine-protein phosphatase 2A regulatory subunit B [K04354]
* PPP2R2C (115846421): serine/threonine-protein phosphatase 2A regulatory subunit B [K04354]
* PPP2R2A (115864915): serine/threonine-protein phosphatase 2A regulatory subunit B [K04354]
* RAF1 (115844121): RAF proto-oncogene serine/threonine-protein kinase [K04366; EC 2.7.11.1]
* MAP2K1 (115862891): mitogen-activated protein kinase kinase 1 [K04368; EC 2.7.12.2]
* MAP2K2 (115865036): mitogen-activated protein kinase kinase 2 [K04369; EC 2.7.12.2]
* MAPK1 (115841907): mitogen-activated protein kinase 1/3 [K04371; EC 2.7.11.24]
* MAPK3 (115861165): mitogen-activated protein kinase 1/3 [K04371; EC 2.7.11.24]
* PPP2CB (115840112): (RefSeq) serine/threonine-protein phosphatase 2A catalytic subunit beta isoform [K04382; EC 3.1.3.16]
* PPP2CA (138842623): (RefSeq) serine/threonine-protein phosphatase 2A catalytic subunit alpha isoform [K04382; EC 3.1.3.16]
* RAC1 (115846836): (RefSeq) ras-related C3 botulinum toxin substrate 1 [K04392]
* MAP3K5 (115851408): mitogen-activated protein kinase kinase kinase 5 [K04426; EC 2.7.11.25]
* MAPK9 (115846189): mitogen-activated protein kinase 8/9/10 (c-Jun N-terminal kinase) [K04440; EC 2.7.11.24]
* MAPK10 (115847309): mitogen-activated protein kinase 8/9/10 (c-Jun N-terminal kinase) [K04440; EC 2.7.11.24]
* MAPK8 (115847633): mitogen-activated protein kinase 8/9/10 (c-Jun N-terminal kinase) [K04440; EC 2.7.11.24]
* MAPK11 (115852631): p38 MAP kinase [K04441; EC 2.7.11.24]
* MAPK12 (115852632): p38 MAP kinase [K04441; EC 2.7.11.24]
* MAPK13 (115860778): p38 MAP kinase [K04441; EC 2.7.11.24]
* MAPK14 (115860779): p38 MAP kinase [K04441; EC 2.7.11.24]
* TP53 (115855875): tumor protein p53 [K04451]
* AKT3 (115859512): RAC serine/threonine-protein kinase [K04456; EC 2.7.11.1]
* AKT2 (115862431): RAC serine/threonine-protein kinase [K04456; EC 2.7.11.1]
* AKT1 (115867161): RAC serine/threonine-protein kinase [K04456; EC 2.7.11.1]
* RHOA (115858857): (RefSeq) transforming protein RhoA [K04513]
* ROCK1 (115845059): Rho-associated protein kinase 1 [K04514; EC 2.7.11.39]
* GNAI1 (115840856): guanine nucleotide-binding protein G(i) subunit alpha [K04630]
* GNAI2 (115858889): guanine nucleotide-binding protein G(i) subunit alpha [K04630]
* GNAI3 (115859697): guanine nucleotide-binding protein G(i) subunit alpha [K04630]
* GNAQ (115863786): guanine nucleotide-binding protein G(q) subunit alpha [K04634]
* GNA13 (115842753): guanine nucleotide-binding protein subunit alpha-13 [K04639]
* CERS1 (115865351): sphingoid base N-stearoyltransferase [K04710; EC 2.3.1.299]
* DEGS1 (115859444): sphingolipid 4-desaturase/C4-monooxygenase [K04712; EC 1.14.19.17, 1.14.18.5]
* DEGS2 (115867241): sphingolipid 4-desaturase/C4-monooxygenase [K04712; EC 1.14.19.17, 1.14.18.5]
* SGMS2 (115857236): sphingomyelin synthase / ceramide phosphoethanolamine synthase / phosphatidylethanolamine phospholipase C [K04714; EC 2.7.8.27, 2.7.8.48, 3.1.4.62]
* SGMS1 (115857726): sphingomyelin synthase / ceramide phosphoethanolamine synthase / phosphatidylethanolamine phospholipase C [K04714; EC 2.7.8.27, 2.7.8.48, 3.1.4.62]
* SGPP1 (115852378): sphingosine-1-phosphate phosphatase 1 [K04716; EC 3.1.3.114]
* SGPP2 (115842235): sphingosine-1-phosphate phosphotase 2 [K04717; EC 3.1.3.114]
* SPHK1 (115842655): sphingosine kinase [K04718; EC 2.7.1.91]
* SPHK2 (115862206): sphingosine kinase [K04718; EC 2.7.1.91]
* BID (115841122): BH3 interacting domain death agonist [K04726]
* RELA (115840531): transcription factor p65 [K04735]
* ABCC1 (115867688): ATP-binding cassette, subfamily C (CFTR/MRP), member 1 [K05665; EC 7.6.2.3]
* FYN (115866915): (RefSeq) tyrosine-protein kinase Fyn [K05703; EC 2.7.10.2]
* PLCB3 (115840589): (RefSeq) 1-phosphatidylinositol 4,5-bisphosphate phosphodiesterase beta-3 [K05858; EC 3.1.4.11]
* PLCB2 (115845249): (RefSeq) 1-phosphatidylinositol 4,5-bisphosphate phosphodiesterase beta-2 isoform X1 [K05858; EC 3.1.4.11]
* PLCB4 (115861605): (RefSeq) 1-phosphatidylinositol 4,5-bisphosphate phosphodiesterase beta-4 isoform X1 [K05858; EC 3.1.4.11]
* PLCB1 (115861608): (RefSeq) 1-phosphatidylinositol 4,5-bisphosphate phosphodiesterase beta-1 isoform X1 [K05858; EC 3.1.4.11]
* PDPK1 (115848076): (RefSeq) 3-phosphoinositide-dependent protein kinase 1 isoform X1 [K06276; EC 2.7.11.1]
* KRAS (115839163): (RefSeq) GTPase KRas isoform X2 [K07827]
* NRAS (115859783): (RefSeq) GTPase NRas [K07828]
* RAC2 (115852838): Ras-related C3 botulinum toxin substrate 2 [K07860]
* FCER1G (115844812): high affinity immunoglobulin epsilon receptor subunit gamma [K07983]
* FCER1A (115844613): high affinity immunoglobulin epsilon receptor subunit alpha [K08089]
* 115848518: high affinity immunoglobulin epsilon receptor subunit beta [K08090]
* GAB2 (115841728): GRB2-associated-binding protein 2 [K08091]
* PPP2R3B (115842414): serine/threonine-protein phosphatase 2A regulatory subunit B'' [K11583]
* PPP2R3C (115852213): serine/threonine-protein phosphatase 2A regulatory subunit B'' [K11583]
* PPP2R3A (115862067): serine/threonine-protein phosphatase 2A regulatory subunit B'' [K11583]
* PPP2R5B (115840568): serine/threonine-protein phosphatase 2A regulatory subunit B' [K11584]
* PPP2R5E (115852377): serine/threonine-protein phosphatase 2A regulatory subunit B' [K11584]
* PPP2R5D (115860674): serine/threonine-protein phosphatase 2A regulatory subunit B' [K11584]
* PPP2R5A (115861822): serine/threonine-protein phosphatase 2A regulatory subunit B' [K11584]
* PPP2R5C (115867227): serine/threonine-protein phosphatase 2A regulatory subunit B' [K11584]
* ASAH1 (115839586): acid ceramidase [K12348; EC 3.5.1.23]
* ASAH2 (115857725): neutral ceramidase [K12349; EC 3.5.1.23]
* SMPD1 (115839510): sphingomyelin phosphodiesterase [K12350; EC 3.1.4.12]
* SMPD2 (115866940): sphingomyelin phosphodiesterase 2 [K12351; EC 3.1.4.12]
* NOS3 (115851851): nitric-oxide synthase, endothelial [K13242; EC 1.14.13.39]
* ROCK2 (115846108): Rho-associated protein kinase 2 [K17388; EC 2.7.11.39]
* PRKCE (115854053): novel protein kinase C epsilon type [K18050; EC 2.7.11.13]
* PRKCZ (115865930): atypical protein kinase C zeta type [K18952; EC 2.7.11.13]
* NSMAF (115854998): factor associated with neutral sphingomyelinase activation [K18953]
* PRKCB (115861107): classical protein kinase C beta type [K19662; EC 2.7.11.13]
* PRKCG (115847731): classical protein kinase C gamma type [K19663; EC 2.7.11.13]
* CERS5 (115841326): sphingoid base N-palmitoyltransferase [K23727; EC 2.3.1.291]
* CERS6 (115850985): sphingoid base N-palmitoyltransferase [K23727; EC 2.3.1.291]
* CERS2 (115846996): very-long-chain ceramide synthase [K24621; EC 2.3.1.297]
* CERS4 (115865146): very-long-chain ceramide synthase [K24621; EC 2.3.1.297]
* CERS3 (115861912): very-long-chain ceramide synthase / ultra-long-chain ceramide synthase [K24622; EC 2.3.1.297, 2.3.1.298]
* SPTSSB (115846439): serine palmitoyltransferase small subunit [K26384]
* SPTSSA (115852207): serine palmitoyltransferase small subunit [K26384]
